# Lysosome - Passer montanus (Eurasian tree sparrow)
KEGG pathway pmoa04142
Organism: Passer montanus (Eurasian tree sparrow) (Eukaryotes > Animals > Birds > Passeriformes)
Derived from the reference map by orthology, which does not show that the pathway is active here.
Class: Cellular Processes > Transport and catabolism

[Genes]
* ATP6V0A1 (120496566): V-type proton ATPase 116 kDa subunit a1 isoform X1 [K02154]
* ATP6V0A4 (120501700): V-type proton ATPase 116 kDa subunit a [K02154]
* TCIRG1 (120503653): V-type proton ATPase 116 kDa subunit a3 isoform X1 [K02154]
* ATP6V0A2 (120509688): V-type proton ATPase 116 kDa subunit a2 [K02154]
* ATP6V0D2 (120495771): V-type proton ATPase subunit d 2 isoform X1 [K02146]
* ATP6V0D1 (120507943): V-type proton ATPase subunit d 1 [K02146]
* ATP6V1H (120499274): V-type proton ATPase subunit H isoform X1 [K02144]
* ATP6AP1 (120510765): V-type proton ATPase subunit S1 [K03662]
* ATP6V0C (120513333): V-type proton ATPase 16 kDa proteolipid subunit [K02155]
* ATP6V0B (120503206): V-type proton ATPase 21 kDa proteolipid subunit [K03661]
* DMXL2 (120508815): dmX-like protein 2 isoform X1 [K24155]
* DMXL1 (120512566): dmX-like protein 1 isoform X1 [K24155]
* WDR7 (120501737): WD repeat-containing protein 7 [K24738]
* NCOA7 (120501255): nuclear receptor coactivator 7 isoform X1 [K25442]
* CTSA (120497809): lysosomal protective protein isoform X1 [K13289; EC 3.4.16.5]
* CTSB (120496815): cathepsin [K01363; EC 3.4.22.1]
* CTSC (120506624): dipeptidyl peptidase 1 [K01275; EC 3.4.14.1]
